Organism: Mus musculus
Category: Metabolite Pathway / Physiological

Description:
Gq protein alpha subunit is a family of heterotrimeric G protein alpha subunits. This family is also commonly called the Gq/11 (Gq/G11) family or Gq/11/14/15 family to include closely related family members. G alpha subunits may be referred to as Gq alpha, Gαq, or Gqα. Gq proteins couple to G protein-coupled receptors to activate beta-type phospholipase C (PLC-β) enzymes. PLC-β in turn hydrolyzes phosphatidylinositol 4,5-bisphosphate (PIP2) to diacyl glycerol (DAG) and inositol trisphosphate (IP3). IP3 acts as a second messenger to release stored calcium into the cytoplasm, while DAG acts as a second messenger that activates protein kinase C (PKC). Depending on the Gα subunit involved in the complex, the most well-known G-proteins are qualified as Gi, Gs, or Gq. They signal through different pathways. Gq proteins rely on enzymes of the phospholipase C family (PLC), while Gs and Gi proteins respectively stimulate and inhibit adenylate cyclase (AC) and thus act upon the amount of cytosolic cAMP. Contraction of smooth muscle is initiated by a Ca2+-mediated change in the thick filaments, whereas in striated muscle Ca2+ mediates contraction by changes in the thin filaments. In response to specific stimuli in smooth muscle, the intracellular concentration of Ca2+ increases, and this activator Ca2+ combines with the acidic protein calmodulin. This complex activates MLC kinase to phosphorylate the light chain of myosin (Fig. 1). Cytosolic Ca2+ is increased through Ca2+ release from intracellular stores (sarcoplasmic reticulum) as well as entry from the extracellular space through Ca2+ channels (receptor-operated Ca2+ channels). Agonists (norepinephrine, angiotensin II, endothelin, etc.) binding to serpentine receptors, coupled to a heterotrimeric G protein, stimulate phospholipase C activity. This enzyme is specific for the membrane lipid phosphatidylinositol 4,5-bisphosphate to catalyze the formation of two potent second messengers: inositol trisphosphate (IP3) and diacylglycerol (DG). The binding of IP3 to receptors on the sarcoplasmic reticulum results in the release of Ca2+ into the cytosol. DG, along with Ca2+, activates protein kinase C (PKC), which phosphorylates specific target proteins. There are several isozymes of PKC in smooth muscle, and each has a tissue-specific role (e.g., vascular, uterine, intestinal, etc.). In many cases, PKC has contraction-promoting effects such as phosphorylation of L-type Ca2+ channels or other proteins that regulate cross-bridge cycling. Adrenergic receptors that use Gq protein signalling to contract smooth muscles include the alpha-1 receptors. The alpha-1 receptor agonist actions include Smooth muscle contraction, mydriasis, vasoconstriction in the skin, mucosa and abdominal viscera & sphincter contraction of the GI tract and urinary bladder.

Proteins:
Myosin light chain kinase, smooth muscle (Mylk, Q9ERD3); Myosin light chain 3 (Myl3, Q9CQZ2); Inositol 1,4,5-trisphosphate receptor type 1 (Itpr1, Q99LG5); Voltage-dependent L-type calcium channel subunit beta-1 (Cacnb1, Q9EPT9); Calmodulin

Genes in the diagram:
Prkca, Plcb1

Compounds and other labels in the diagram:
Calcium; diacylglycerol; Epinephrine; Guanosine diphosphate; Guanosine triphosphate; Inositol 1,4,5-trisphosphate; Magnesium; Manganese; Norepinephrine; Phosphatidylinositol 4,5-bisphosphate; Protein

References:
PMID 29126136, PMID 12648290, PMID 3113327, PMID 16141072

Pathway: Gq Adrenergic Smooth Muscle Contraction (SMP0126904)